Galactose metabolism in Semnornis frantzii

Class: Carbohydrate metabolism. Proteins placed by automatic annotation (unreviewed entries).

Member: aldose 1-epimerase (EC 5.1.3.3). Genes: Galm (SEMFRA_R10779, A0A7L2IN71)
  alpha-D-glucose = beta-D-glucose [RHEA:10264]
  alpha-D-galactose = beta-D-galactose [RHEA:28675]
Member: UDP-glucose--hexose-1-phosphate uridylyltransferase (EC 2.7.7.12). Genes: Galt (SEMFRA_R04147, A0A7L2IHK2)
  alpha-D-galactose 1-phosphate + UDP-alpha-D-glucose = alpha-D-glucose 1-phosphate + UDP-alpha-D-galactose [RHEA:13989]
Member: UDP-glucose 4-epimerase (EC 5.1.3.2); UDP-N-acetylglucosamine 4-epimerase (EC 5.1.3.7). Genes: Gale (SEMFRA_R04803, A0A7L2ILS9)
  UDP-alpha-D-glucose = UDP-alpha-D-galactose [RHEA:22168]
  UDP-N-acetyl-alpha-D-glucosamine = UDP-N-acetyl-alpha-D-galactosamine [RHEA:20517]
